Organism: Aedes aegypti. Proteins placed by automatic annotation (unreviewed entries).

Member: diacylglycerol kinase (ATP) (EC 2.7.1.107); acylglycerol kinase (EC 2.7.1.94); ceramide kinase (EC 2.7.1.138). Genes: 5570950 (A0A1S4FKF5)
  a 1,2-diacyl-sn-glycerol + ATP = a 1,2-diacyl-sn-glycero-3-phosphate + ADP + H(+) [RHEA:10272]
  1,2-di-(9Z-octadecenoyl)-sn-glycerol + ATP = 1,2-di-(9Z-octadecenoyl)-sn-glycero-3-phosphate + ADP + H(+) [RHEA:40327]
  a monoacylglycerol + ATP = a monoacyl-sn-glycero-3-phosphate + ADP + H(+) [RHEA:19293]
  a 1-acyl-sn-glycerol + ATP = a 1-acyl-sn-glycero-3-phosphate + ADP + H(+) [RHEA:33747]
  1-(5Z,8Z,11Z,14Z-eicosatetraenoyl)-sn-glycerol + ATP = 1-(5Z,8Z,11Z,14Z-eicosatetraenoyl)-sn-glycero-3-phosphate + ADP + H(+) [RHEA:43328]
  1-hexadecanoyl-sn-glycerol + ATP = 1-hexadecanoyl-sn-glycero-3-phosphate + ADP + H(+) [RHEA:43308]
  N-(hexanoyl)sphing-4-enine + ATP = N-hexanoylsphing-4-enine 1-phosphate + ADP + H(+) [RHEA:43312]
  2-(5Z,8Z,11Z,14Z-eicosatetraenoyl)-glycerol + ATP = 2-(5Z,8Z,11Z,14Z-eicosatetraenoyl)-sn-glycero-3-phosphate + ADP + H(+) [RHEA:43316]
  an N-acylsphing-4-enine + ATP = an N-acylsphing-4-enine 1-phosphate + ADP + H(+) [RHEA:17929]
  1-(9Z-octadecenoyl)-sn-glycerol + ATP = 1-(9Z-octadecenoyl)-sn-glycero-3-phosphate + ADP + H(+) [RHEA:41079]
  a 2-acylglycerol + ATP = a 2-acyl-sn-glycerol 3-phosphate + ADP + H(+) [RHEA:39847]
Member: diacylglycerol O-acyltransferase (EC 2.3.1.20); retinol O-fatty-acyltransferase (EC 2.3.1.76). Genes: 5569069 (A0A1S4EY29)
  all-trans-retinol + hexadecanoyl-CoA = all-trans-retinyl hexadecanoate + CoA [RHEA:38175]
  an acyl-CoA + a 1,2-diacyl-sn-glycerol = a triacyl-sn-glycerol + CoA [RHEA:10868]
  1-O-(9Z-octadecyl)-3-(9Z-octadecenoyl)-glycerol + (9Z)-octadecenoyl-CoA = 1-O-(9Z-octadecenyl)-2,3-di-(9Z-octadecenoyl)glycerol + CoA [RHEA:55344]
  2,3-di-(9Z)-octadecenoyl-sn-glycerol + (9Z)-octadecenoyl-CoA = 1,2,3-tri-(9Z-octadecenoyl)-glycerol + CoA [RHEA:38439]
  1,2-di-(9Z-octadecenoyl)-sn-glycerol + hexadecanoyl-CoA = 1,2-di-(9Z)-octadecenoyl-3-hexadecanoyl-sn-glycerol + CoA [RHEA:38163]
  2-(9Z-octadecenoyl)-glycerol + (9Z)-octadecenoyl-CoA = 1,2-di-(9Z-octadecenoyl)-sn-glycerol + CoA [RHEA:37911]
  1-(9Z-octadecenoyl)-glycerol + (9Z)-octadecenoyl-CoA = 1,2-di-(9Z-octadecenoyl)-glycerol + CoA [RHEA:37915]
  hexadecan-1-ol + hexadecanoyl-CoA = hexadecyl hexadecanoate + CoA [RHEA:38167]
  1,2-di-(9Z-octadecenoyl)-glycerol + (9Z)-octadecenoate + H(+) = 1,2,3-tri-(9Z-octadecenoyl)-glycerol + H2O [RHEA:38379]
  all-trans-retinol + an acyl-CoA = an all-trans-retinyl ester + CoA [RHEA:11488]
  2-(9Z-octadecenoyl)-glycerol + hexadecanoyl-CoA = 1-hexadecanoyl-2-(9Z-octadecenoyl)-sn-glycerol + CoA [RHEA:38071]
  hexadecane-1,2-diol + 2 hexadecanoyl-CoA = 1,2-O,O-dihexadecanoyl-1,2-hexadecanediol + 2 CoA [RHEA:38211]
  1-O-(9Z-octadecenyl)-glycerol + (9Z)-octadecenoyl-CoA = 1-O-(9Z-octadecyl)-3-(9Z-octadecenoyl)-glycerol + CoA [RHEA:55340]
  1-octadecanoyl-2-(5Z,8Z,11Z,14Z-eicosatetraenoyl)-sn-glycerol + (9Z)-octadecenoyl-CoA = 1-octadecanoyl-2-(5Z,8Z,11Z,14Z)-eicosatetraenoyl-3-(9Z)-octadecenoyl-sn-glycerol + CoA [RHEA:38307]
  hexadecane-1,2-diol + hexadecanoyl-CoA = 2-hydroxyhexadecyl hexadecanoate + CoA [RHEA:38171]
  13-cis-retinol + hexadecanoyl-CoA = 13-cis-retinyl hexadecanoate + CoA [RHEA:55296]
  1,3-di-(9Z-octadecenoyl)-glycerol + (9Z)-octadecenoyl-CoA = 1,2,3-tri-(9Z-octadecenoyl)-glycerol + CoA [RHEA:38435]
  1,2-di-(9Z-octadecenoyl)-sn-glycerol + (9Z)-octadecenoyl-CoA = 1,2,3-tri-(9Z-octadecenoyl)-glycerol + CoA [RHEA:38219]
Member: retinol O-fatty-acyltransferase (EC 2.3.1.76); diacylglycerol O-acyltransferase (EC 2.3.1.20). Genes: A0A0P6JRX1
  1,3-di-(9Z-octadecenoyl)-glycerol + (9Z)-octadecenoyl-CoA = 1,2,3-tri-(9Z-octadecenoyl)-glycerol + CoA [RHEA:38435]
  all-trans-retinol + an acyl-CoA = an all-trans-retinyl ester + CoA [RHEA:11488]
  1,2-di-(9Z-octadecenoyl)-glycerol + (9Z)-octadecenoate + H(+) = 1,2,3-tri-(9Z-octadecenoyl)-glycerol + H2O [RHEA:38379]
  hexadecane-1,2-diol + hexadecanoyl-CoA = 2-hydroxyhexadecyl hexadecanoate + CoA [RHEA:38171]
  2-(9Z-octadecenoyl)-glycerol + hexadecanoyl-CoA = 1-hexadecanoyl-2-(9Z-octadecenoyl)-sn-glycerol + CoA [RHEA:38071]
  2,3-di-(9Z)-octadecenoyl-sn-glycerol + (9Z)-octadecenoyl-CoA = 1,2,3-tri-(9Z-octadecenoyl)-glycerol + CoA [RHEA:38439]
  1-octadecanoyl-2-(5Z,8Z,11Z,14Z-eicosatetraenoyl)-sn-glycerol + (9Z)-octadecenoyl-CoA = 1-octadecanoyl-2-(5Z,8Z,11Z,14Z)-eicosatetraenoyl-3-(9Z)-octadecenoyl-sn-glycerol + CoA [RHEA:38307]
  1-O-(9Z-octadecenyl)-glycerol + (9Z)-octadecenoyl-CoA = 1-O-(9Z-octadecyl)-3-(9Z-octadecenoyl)-glycerol + CoA [RHEA:55340]
  1,2-di-(9Z-octadecenoyl)-sn-glycerol + (9Z)-octadecenoyl-CoA = 1,2,3-tri-(9Z-octadecenoyl)-glycerol + CoA [RHEA:38219]
  hexadecane-1,2-diol + 2 hexadecanoyl-CoA = 1,2-O,O-dihexadecanoyl-1,2-hexadecanediol + 2 CoA [RHEA:38211]
  1,2-di-(9Z-octadecenoyl)-sn-glycerol + hexadecanoyl-CoA = 1,2-di-(9Z)-octadecenoyl-3-hexadecanoyl-sn-glycerol + CoA [RHEA:38163]
  2-(9Z-octadecenoyl)-glycerol + (9Z)-octadecenoyl-CoA = 1,2-di-(9Z-octadecenoyl)-sn-glycerol + CoA [RHEA:37911]
  1-(9Z-octadecenoyl)-glycerol + (9Z)-octadecenoyl-CoA = 1,2-di-(9Z-octadecenoyl)-glycerol + CoA [RHEA:37915]
  hexadecan-1-ol + hexadecanoyl-CoA = hexadecyl hexadecanoate + CoA [RHEA:38167]
  1-O-(9Z-octadecyl)-3-(9Z-octadecenoyl)-glycerol + (9Z)-octadecenoyl-CoA = 1-O-(9Z-octadecenyl)-2,3-di-(9Z-octadecenoyl)glycerol + CoA [RHEA:55344]
  all-trans-retinol + hexadecanoyl-CoA = all-trans-retinyl hexadecanoate + CoA [RHEA:38175]
  13-cis-retinol + hexadecanoyl-CoA = 13-cis-retinyl hexadecanoate + CoA [RHEA:55296]
  an acyl-CoA + a 1,2-diacyl-sn-glycerol = a triacyl-sn-glycerol + CoA [RHEA:10868]

Pathway: glycerolipid metabolism (lipid metabolism) in Aedes aegypti.
